One subsystem of Path2Models BMID000000140805, a genome-scale metabolic model of Serratia proteamaculans (strain 568): 8 reactions and 4 genes.
The model assigns no subsystems; reactions are grouped by the KEGG pathway of their KEGG reaction, so a group may be only a fragment of its pathway. Arrows are two-way because the pipeline did not curate directions.

reaction | equation | compartment | EC | gene rule | PMID
4-carboxymethylenebut-2-en-4-olide lactonohydrolase | H2O + trans-dienelactone ⇌ H(+) + maleylacetate | intracellular | 3.1.1.45 | Spro_0243 or MetaCyc_GI55_249_MONOMER | -
4-Carboxymethylenebut-2-en-4-olide lactonohydrolase | H2O + 4-carboxylatomethylenebut-2-en-4-olide ⇌ H(+) + maleylacetate | intracellular | 3.1.1.45 | Spro_0243 or MetaCyc_GI55_249_MONOMER | -
4-carboxymethylenebut-2-en-4-olide lactonohydrolase | H2O + 2,5-dichloro-trans-dienelactone ⇌ H(+) + 2,5-dichloro-4-oxohex-2-enedioate(2-) | intracellular | 3.1.1.45 | Spro_0243 | -
R05511 | H2O + cis-2-chloro-4-carboxylatomethylenebut-2-en-1,4-olide ⇌ H(+) + 2-chloromaleylacetate | intracellular | 3.1.1.45 | Spro_0243 | -
Protoanemonin lactonohydrolase | H2O + protoanemonin ⇌ H(+) + cis-Acetylacrylate | intracellular | 3.1.1.45 | Spro_0243 | -
2,3,5-trichlorodienelactone lactonohydrolase | H2O + 2,3,5-Trichlorodienelactone ⇌ H(+) + 2,3,5-trichloromaleylacetic acid | intracellular | 3.1.1.45 | Spro_0243 | -
benzene,NADH:oxygene 1,2-oxidoreductase | H(+) + NADH(2-) + benzene + dioxygen ⇌ cis-1,2-dihydrobenzene-1,2-diol + NAD(+) | intracellular | 1.14.12.3 | Spro_3963 or Spro_3969 | -
R05446 | H2O + Cl(-) + 5-chlorohydroxyquinol + 2 NAD(+) ⇌ H(+) + 2 NADH(2-) + 2,5-dichloro-p-quinol + dioxygen | intracellular | 1.14.13.- | Spro_3963 | -

Genes: Spro_0243, MetaCyc_GI55_249_MONOMER, Spro_3963, Spro_3969

Subsystem: Chlorocyclohexane and chlorobenzene degradation